One subsystem of 335286.3 (emmamglass/ProbioticsAndWomensHealth), a genome-scale metabolic model of Brucella oryzae: 14 reactions and 21 genes.
The model file names no subsystems; reactions are grouped by the subsystem or pathway that their identifiers have in BiGG, VMH, KEGG or MetaCyc, so a group may be only a fragment of its pathway.
Identifiers like oan:Oant_3726 are KEGG genes, often of other species, which seem to stand in for this genome's matching genes.

1. 4-Carboxymuconolactone carboxy-lyase, EC 4.1.1.44
   4-Carboxymuconolactone + H+ -> 3-oxoadipate-enol-lactone + CO2  (cytosol)
   Genes: oan:Oant_3726 or fmi:F0R74_09860 or rfr:Rfer_2441 or rbm:TEF_19220

2. 4-Carboxymethylbut-3-en-4-olide enol-lactonohydrolase, EC 3.1.1.24
   3-oxoadipate-enol-lactone + H2O <-> 3-Oxoadipate + H+  (cytosol)
   Genes: sall:SAZ_01390 or oan:Oant_3725 or pgq:FK545_10920 or nfl:COO91_02100

3. Succinyl-CoA:3-oxoadipate CoA-transferase, EC 2.8.3.6
   Succinyl-CoA + 3-Oxoadipate <-> Succinate + 3-Oxoadipyl-CoA  (cytosol)
   Genes: oan:Oant_3719 or oan:Oant_3720

4. 4-Hydroxy-4-Methyl-2-Oxoglutarate Pyruvate-Lyase (Pyruvate-Forming), EC 4.1.3.17
   Parapyruvate <-> 2 Pyruvate  (cytosol)
   Genes: oan:Oant_4150

5. 4-Carboxy-4-Hydroxy-2-Oxoadipate Oxaloacetate-Lyase (Pyruvate-Forming), EC 4.1.3.17
   4-Carboxy-4-hydroxy-2-oxoadipate <-> Pyruvate + Oxaloacetate  (cytosol)
   Genes: oan:Oant_4150

6. 3-hydroxypimeloyl-CoA:NAD+ oxidoreductase, EC 1.1.1.259
   3-Hydroxypimelyl-CoA + NAD <-> 3-Ketopimelyl-CoA + NADH + H+  (cytosol)
   Genes: oan:Oant_4031

7. 2-Hydroxy-4-oxobutane-1,2,4-tricarboxylate 2,3-hydro-lyase, EC 4.2.1.83
   4-Carboxy-4-hydroxy-2-oxoadipate <-> 4-Oxalomesaconate + H2O  (cytosol)
   Genes: azc:AZC_3352 or paej:H70737_19345

8. (S)-3-Hydroxybutanoyl-CoA:NADP+ oxidoreductase, EC 1.1.1.157
   NADPH + H+ + Acetoacetyl-CoA <-> NADP + (S)-3-Hydroxybutyryl-CoA  (cytosol)
   Genes: oan:Oant_1013

9. Catechol:oxygen 2,3-oxidoreductase(decyclizing), EC 1.13.11.2
   O2 + Catechol -> 2-Hydroxymuconic semialdehyde + H+  (cytosol)
   Genes: oan:Oant_2378

10. 2,3-dihydroxybenzenesulfonate 2,3-dioxygenase, EC 1.13.11.2
   3-Sulfocatechol + H2O + O2 -> 2-Hydroxymuconate + 2 H+ + Sulfite  (cytosol)
   Genes: oan:Oant_2378

11. rxn03864, EC 1.1.1.-
   2-Hydroxycyclohexane-1-carboxyl-CoA + NAD -> 2-Oxocyclohexane-1-carbonyl-CoA + NADH + H+  (cytosol)
   Genes: vbo:CKY39_28760

12. 4-Hydroxybenzoate,Nadph:Oxygen Oxidoreductase (3-Hydroxylating), EC 1.14.13.2, 1.14.13.33
   NADPH + O2 + H+ + 4-Hydroxybenzoate -> H2O + NADP + Protocatechuate  (cytosol)
   Genes: oan:Oant_3723

13. Protocatechuate:oxygen 3,4-oxidoreductase (decyclizing), EC 1.13.11.3
   Protocatechuate + O2 -> 3-Carboxy-cis,cis-muconate + 2 H+  (cytosol)
   Genes: oan:Oant_3727 or oan:Oant_3728

14. 2-Carboxy-2,5-dihydro-5-oxofuran-2-acetate lyase (decyclizing), EC 5.5.1.2
   4-Carboxymuconolactone -> H+ + 3-Carboxy-cis,cis-muconate  (cytosol)
   Genes: oan:Oant_3729

Genes: oan:Oant_3726, fmi:F0R74_09860, rfr:Rfer_2441, rbm:TEF_19220, sall:SAZ_01390, oan:Oant_3725, pgq:FK545_10920, nfl:COO91_02100, oan:Oant_4150, oan:Oant_4031, azc:AZC_3352, paej:H70737_19345, oan:Oant_3727, oan:Oant_3728, oan:Oant_1013, oan:Oant_3719, oan:Oant_3720, oan:Oant_2378, vbo:CKY39_28760, oan:Oant_3723, oan:Oant_3729

Subsystem: Benzoate degradation